Path2Models BMID000000141467: Aminoacyl-tRNA biosynthesis
Organism: Takifugu rubripes
24 reactions and 39 genes.
The model assigns no subsystems; reactions are grouped by the KEGG pathway of their KEGG reaction, so a group may be only a fragment of its pathway. Arrows are two-way because the pipeline did not curate directions.

1. 10-Formyltetrahydrofolate:L-methionyl-tRNA N-formyltransferase (MNXR55425_i), EC 2.1.2.9
   (6S)-5,6,7,8-tetrahydrofolate + N-formylmethionyl-tRNA(fMet) ⇌ 10-formyltetrahydrofolate(2-) + Met-tRNA(Met)  (intracellular)
   Genes: mtfmt

2. L-Methionine:tRNAMet ligase (AMP-forming) (MNXR48613_i), EC 6.1.1.10
   H(+) + diphosphate(3-) + AMP + Met-tRNA(Met) ⇌ ATP + L-methionine zwitterion + tRNA(Met)  (intracellular)
   Genes: mars1 or mars2

3. L-glutamate:tRNA(Glu) ligase (AMP-forming) (MNXR48752_i), EC 6.1.1.17, 6.1.1.24
   ATP + L-glutamate + tRNA(Glu) ⇌ diphosphate(3-) + AMP + L-glutamyl-tRNA(Glu)  (intracellular)
   Genes: eprs1 or ears2

4. L-Isoleucine:tRNA(Ile) ligase (AMP-forming) (MNXR48610_i), EC 6.1.1.5
   H(+) + diphosphate(3-) + AMP + L-isoleucyl-tRNA(Ile) ⇌ L-isoleucine zwitterion + ATP + tRNA(Ile)  (intracellular)
   Genes: iars1 or iars2

5. L-Asparagine:tRNA(Asn) ligase (AMP-forming) (MNXR48605_i), EC 6.1.1.22
   H(+) + diphosphate(3-) + AMP + Asn-tRNA(Asn) ⇌ L-asparagine zwitterion + ATP + tRNA(Asn)  (intracellular)
   Genes: LOC101066548 or nars2

6. L-Histidine:tRNA(His) ligase (AMP-forming) (MNXR48609_i), EC 6.1.1.21
   H(+) + diphosphate(3-) + AMP + L-histidyl-tRNA(His) ⇌ L-histidine zwitterion + ATP + tRNA(His)  (intracellular)
   Genes: hars

7. L-Phenylalanine:tRNA(Ala) ligase (AMP-forming) (MNXR48614_i), EC 6.1.1.20
   H(+) + diphosphate(3-) + AMP + L-phenylalanyl-tRNA(Phe) ⇌ ATP + tRNA(Phe) + L-phenylalanine  (intracellular)
   Genes: farsa or farsb or fars2

8. L-Arginine:tRNA(Arg) ligase (AMP-forming) (MNXR48603_i), EC 6.1.1.19
   2 H(+) + diphosphate(3-) + AMP + Arg-tRNA(Arg) ⇌ ATP + L-argininium(1+) + tRNA(Arg)  (intracellular)
   Genes: rars1 or rars2

9. L-Glutamine:tRNA(Gln) ligase (AMP-forming) (MNXR35885_i), EC 6.1.1.18
   H(+) + diphosphate(3-) + AMP + Gln-tRNA(Gln) ⇌ ATP + L-glutamine zwitterion + tRNA(Gln)  (intracellular)
   Genes: qars1

10. L-Cysteine:tRNA(Cys) ligase (AMP-forming) (MNXR55176_i), EC 6.1.1.16
   H(+) + ATP + L-cysteine zwitterion + tRNA(Cys) ⇌ diphosphate(3-) + AMP + L-cysteinyl-tRNA(Cys)  (intracellular)
   Genes: cars2 or cars1

11. glycine:tRNA(Gly) ligase (AMP-forming) (MNXR48608_i), EC 6.1.1.14
   H(+) + diphosphate(3-) + AMP + glycyl-tRNA(Gly) ⇌ glycine + ATP + tRNA(Gly)  (intracellular)
   Genes: gars1

12. L-Aspartate:tRNA(Asp) ligase (AMP-forming) (MNXR55086_i), EC 6.1.1.12, 6.1.1.23
   ATP + L-aspartate(1-) + tRNA(Asp) ⇌ diphosphate(3-) + AMP + L-aspartyl-tRNA(Asn)  (intracellular)
   Genes: dars1 or dars2

13. L-Serine:tRNA(Ser) ligase (AMP-forming) (MNXR48615_i), EC 6.1.1.11
   H(+) + diphosphate(3-) + AMP + L-seryl-tRNA(Ser) ⇌ ATP + L-serine + tRNA(Ser)  (intracellular)
   Genes: sars1 or sars2

14. L-serine:tRNASec ligase (AMP-forming) (MNXR60695_i), EC 6.1.1.11
   H(+) + ATP + L-serine + tRNA(Sec) ⇌ diphosphate(3-) + AMP + L-seryl-tRNA(Sec)  (intracellular)
   Genes: sars1 or sars2

15. L-Valine:tRNAVal ligase (AMP-forming) (MNXR50045_i), EC 6.1.1.9
   H(+) + diphosphate(3-) + AMP + L-valyl-tRNA(Val) ⇌ L-valine zwitterion + ATP + tRNA(Val)  (intracellular)
   Genes: vars2 or vars1

16. L-Alanine:tRNA(Ala) ligase (AMP-forming) (MNXR39686_i), EC 6.1.1.7
   H(+) + diphosphate(3-) + AMP + Ala-tRNA(Ala) ⇌ ATP + L-alanine zwitterion + tRNA(Ala)  (intracellular)
   Genes: aars2 or aars1

17. L-Lysine:tRNALys ligase (AMP-forming) (MNXR55679_i), EC 6.1.1.6
   H(+) + ATP + L-lysinium(1+) + MNXM95609 ⇌ diphosphate(3-) + AMP + L-lysyl-tRNA(Lys)  (intracellular)
   Genes: kars1

18. L-Leucine:tRNA(Leu) ligase (AMP-forming) (MNXR48611_i), EC 6.1.1.4
   H(+) + diphosphate(3-) + AMP + Leu-tRNA(Leu) ⇌ L-leucine zwitterion + ATP + tRNA(Leu)  (intracellular)
   Genes: lars2 or lars1b

19. L-Threonine:tRNA(Thr) ligase (AMP-forming) (MNXR48616_i), EC 6.1.1.3
   H(+) + diphosphate(3-) + AMP + L-threonyl-tRNA(Thr) ⇌ L-threonine zwitterion + ATP + tRNA(Thr)  (intracellular)
   Genes: tars3 or tars1

20. L-Tryptophan -tRNA(Trp) ligase (AMP-forming) (MNXR48617_i), EC 6.1.1.2
   H(+) + diphosphate(3-) + AMP + L-tryptophyl-tRNA(Trp) ⇌ ATP + tRNA(Trp) + L-tryptophan zwitterion  (intracellular)
   Genes: wars1 or wars2

21. L-Tyrosine:tRNA(Tyr) ligase (AMP-forming) (MNXR39679_i), EC 6.1.1.1
   H(+) + diphosphate(3-) + AMP + L-tyrosyl-tRNA(Tyr) ⇌ ATP + L-tyrosine zwitterion + tRNA(Tyr)  (intracellular)
   Genes: yars2 or yars1

22. L-proline:tRNA(Pro) ligase (AMP-forming) (MNXR39691_i), EC 6.1.1.15
   H(+) + diphosphate(3-) + AMP + L-prolyl-tRNA(Pro) ⇌ L-proline + ATP + tRNA(Pro)  (intracellular)
   Genes: eprs1 or pars2

23. L-seryl-tRNA(Sec) kinase (MNXR36495_i), EC 2.7.1.164
   ATP + L-seryl-tRNA(Sec) ⇌ O-Phosphoseryl-tRNA(Sec) + ADP  (intracellular)
   Genes: pstk

24. selenophosphate:O-phospho-L-seryl-tRNA(Sec) selenium transferase (MNXR60697_i), EC 2.9.1.2
   selenophosphate + H2O + O-Phosphoseryl-tRNA(Sec) ⇌ 2 phosphate + L-selenocysteinyl-tRNA(Sec)  (intracellular)
   Genes: sepsecs